KBase model GCF_000093065.1: Lysine biosynthesis
Organism: Candidatus Riesia pediculicola USDA
8 reactions and 4 genes.
The model file names no subsystems; reactions are grouped by the subsystem or pathway that their identifiers have in BiGG, VMH, KEGG or MetaCyc, so a group may be only a fragment of its pathway.

1. rxn03012 (rxn03012_c0), EC 3.5.99.-
   L-2-Amino-6-oxopimelate => H2O + H+ + tetrahydrodipicolinate  (cytosol)

2. Succinyl-CoA:2,3,4,5-tetrahydropyridine-2,6-dicarboxylate N-succinyltransferase (rxn03031_c0), EC 2.3.1.117
   CoA + N-Succinyl-L-2-amino-6-oxopimelate => H2O + Succinyl-CoA + tetrahydrodipicolinate  (cytosol)
   Genes: RIEPE_RS01550

3. N-Succinyl-LL-2,6-diaminoheptanedioate amidohydrolase (rxn01973_c0), EC 3.5.1.18
   H2O + N-Succinyl-L-2,6-diaminopimelate <=> Succinate + LL-2,6-Diaminopimelate  (cytosol)
   Genes: RIEPE_RS00765

4. LL-2,6-Diaminoheptanedioate 2-epimerase (rxn01974_c0), EC 5.1.1.7
   LL-2,6-Diaminopimelate <=> meso-2,6-Diaminopimelate  (cytosol)
   Genes: RIEPE_RS01040

5. UDP-N-acetylmuramoyl-L-alanyl-D-glutamate:(L)-meso-2,6-diaminoheptanedioate gamma-ligase (ADP-forming) (rxn02011_c0), EC 6.3.2.13
   ATP + meso-2,6-Diaminopimelate + UDP-N-acetylmuramoyl-L-alanyl-D-glutamate => ADP + Phosphate + H+ + UDP-N-acetylmuramoyl-L-alanyl-D-gamma-glutamyl-meso-2-6-diaminopimelate  (cytosol)
   Genes: RIEPE_RS02095

6. UDP-N-acetylmuramoyl-L-alanyl-D-glutamyl-meso-2,6-diaminoheptanedioate:D-alanyl-D-alanine ligase(ADP-forming) (rxn03164_c0), EC 6.3.2.10, 6.3.2.15
   ATP + Ala-Ala + UDP-N-acetylmuramoyl-L-alanyl-D-gamma-glutamyl-meso-2-6-diaminopimelate => ADP + Phosphate + H+ + UDP-N-acetylmuramoyl-L-alanyl-D-glutamyl-6-carboxy-L-lysyl-D-alanyl- D-alanine  (cytosol)

7. meso-2,6-diaminoheptanedioate carboxy-lyase (L-lysine-forming) (rxn00313_c0), EC 4.1.1.20
   H+ + meso-2,6-Diaminopimelate => CO2 + L-Lysine  (cytosol)

8. 2,3,4,5-Tetrahydrodipicolinate:NADP+ oxidoreductase (rxn02929_c0), EC 1.3.1.26
   NADPH + H+ + Dihydrodipicolinate => NADP + tetrahydrodipicolinate  (cytosol)

Genes: RIEPE_RS01040, RIEPE_RS02095, RIEPE_RS01550, RIEPE_RS00765